# Solute transport > carrier-mediated transport > MFS superfamily > DHA-1 family

Organism: Chenopodium quinoa
Source: MapMan bin assignment (PLAZA 5.0)

Solute transport > carrier-mediated transport > MFS superfamily > DHA-1 family > metal chelator transporter (ZIF/TOM) (5):
AUR62034113 LOC110682659 LOC110706356 LOC110711641 LOC110714878

Solute transport > carrier-mediated transport > MFS superfamily > DHA-1 family > metal chelator transporter (TCR) (6):
- AUR62010006
- AUR62012995
- AUR62014014
- LOC110685986 (hippocampus abundant transcript-like protein 1)
- LOC110707043 (hippocampus abundant transcript-like protein 1)
- LOC110720420 (hippocampus abundant transcript-like protein 1)

Solute transport > carrier-mediated transport > MFS superfamily > DHA-1 family > phosphate transporter (PHT5) (4):
AUR62010664 LOC110685369 LOC110702513 LOC110714601

Identifier: 24.2.2.2
Parent bin: Solute transport > carrier-mediated transport > MFS superfamily
Child terms with annotated genes: Solute transport > carrier-mediated transport > MFS superfamily > DHA-1 family > metal chelator transporter (ZIF/TOM) (5); Solute transport > carrier-mediated transport > MFS superfamily > DHA-1 family > metal chelator transporter (TCR) (6); Solute transport > carrier-mediated transport > MFS superfamily > DHA-1 family > phosphate transporter (PHT5) (4)
